2172536.3 (emmamglass/ProbioticsAndWomensHealth): Arachidonic acid metabolism
Organism: Solilutibacter oculi
3 reactions and 2 genes.
The model file names no subsystems; reactions are grouped by the subsystem or pathway that their identifiers have in BiGG, VMH, KEGG or MetaCyc, so a group may be only a fragment of its pathway.
Gene identifiers with a prefix, such as lue:DCD74_04820, appear to be sequence matches in KEGG and can belong to other species.

1. Glutathione: 15-HPETE oxidoreductase (rxn04841_c), EC 1.11.1.9
   15(S)-HPETE + 2 GSH → 15(S)-HETE + H2O + Oxidized glutathione  (cytosol)
   Genes: lue:DCD74_04820

2. Glutathione: 5-HPETE oxidoreductase (rxn04840_c), EC 1.11.1.9
   5(S)-HPETE + 2 GSH → 5-HETE + H2O + Oxidized glutathione  (cytosol)
   Genes: lue:DCD74_04820

3. (7E,9E,11Z,14Z)-(5S,6S)-5,6-Epoxyicosa-7,9,11,14-Tetraenoate Hydrolase (rxn02192_c), EC 3.3.2.6
   Leukotriene B4 → LTA4 + H2O  (cytosol)
   Genes: lue:DCD74_09025